# Homologous recombination - Trichophyton verrucosum
KEGG pathway tve03440
Organism: Trichophyton verrucosum (Eukaryotes > Fungi > Ascomycetes > Eurotiomycetes)
Derived from the reference map by orthology, which does not show that the pathway is active here.
Class: Genetic Information Processing > Replication and repair

Homologous recombination (HR) is essential for the accurate repair of DNA double-strand breaks (DSBs), potentially lethal lesions. HR takes place in the late S-G2 phase of the cell cycle and involves the generation of a single-stranded region of DNA, followed by strand invasion, formation of a Holliday junction, DNA synthesis using the intact strand as a template, branch migration and resolution. It is investigated that RecA/Rad51 family proteins play a central role. The breast cancer susceptibility protein Brca2 and the RecQ helicase BLM (Bloom syndrome mutated) are tumor suppressors that maintain genome integrity, at least in part, through HR.

## Genes
  TRV_03421: hypothetical protein [K10865]
  TRV_08071: phosphotidylinositol kinase Tel1, putative [K04728; EC 2.7.11.1]
  TRV_03922: hypothetical protein [K10881]
  TRV_05153: DNA repair protein (Rad57), putative [K10958]
  TRV_00711: hypothetical protein [K07466]
  TRV_01408: possible replication factor-a protein [K10739]
  TRV_03925: hypothetical protein [K04482]
  TRV_03545: RAD52 DNA repair protein RADC [K10873]
  TRV_06277: hypothetical protein [K10875; EC 5.6.2.-]
  TRV_04621: hypothetical protein [K10877; EC 5.6.2.-]
  POL3 (TRV_02480): Catalytic subunit of DNA polymerase delta [K02327; EC 2.7.7.7]
  TRV_02865: hypothetical protein [K02328]
  TRV_02492: hypothetical protein [K03504]
  TRV_00602: DNA polymerase delta subunit 4, putative [K03505]
  TRV_07620: RecQ family helicase MusN [K10901; EC 5.6.2.4]
  TRV_04955: hypothetical protein [K03165; EC 5.6.2.1]
  TRV_06117: hypothetical protein [K03165; EC 5.6.2.1]
  TRV_00910: hypothetical protein [K08991; EC 3.1.22.-]
  TRV_05565: hypothetical protein [K10882; EC 3.1.22.-]
